Organism: Micromonospora citrea. Proteins placed by automatic annotation (unreviewed entries).

Member: trehalose-phosphatase (EC 3.1.3.12). Genes: GA0070606_2364 (A0A1C6UM20)
  alpha,alpha-trehalose 6-phosphate + H2O = alpha,alpha-trehalose + phosphate [RHEA:23420]
Other members. Genes: GA0070606_6087 (A0A1C6W1K4)

Pathway: trehalose biosynthesis (glycan biosynthesis) in Micromonospora citrea.
